MapMan bin: Nutrient uptake > phosphorus assimilation > phosphate uptake
Species: Actinidia chinensis
Database: MapMan bin assignment (PLAZA 5.0)
Identifier: 25.3.2
Parent bin: Nutrient uptake > phosphorus assimilation
Child terms with annotated genes: Nutrient uptake > phosphorus assimilation > phosphate uptake > phosphate transporter (PHT1) (11); Nutrient uptake > phosphorus assimilation > phosphate uptake > phosphate transporter (PHO1) (12); Nutrient uptake > phosphorus assimilation > phosphate uptake > phosphate transporter trafficking factor (PHF1) (4)

Nutrient uptake > phosphorus assimilation > phosphate uptake > phosphate transporter (PHT1) (11):
Actinidia15520 Actinidia34191 Actinidia01849 Actinidia08624 Actinidia23066 Actinidia31639 Actinidia34194 Actinidia04448 Actinidia04449 Actinidia01848 Actinidia17071

Nutrient uptake > phosphorus assimilation > phosphate uptake > phosphate transporter (PHO1) (12):
- Actinidia13694
- Actinidia16602
- Actinidia17744
- Actinidia20823
- Actinidia26231
- Actinidia30164
- Actinidia31966
- Actinidia31967
- Actinidia33217
- Actinidia33218
- Actinidia35801
- Actinidia38408

Nutrient uptake > phosphorus assimilation > phosphate uptake > phosphate transporter trafficking factor (PHF1) (4):
Actinidia04063, Actinidia06712, Actinidia18442, Actinidia18560
